4 hydroxyphenylacetate catabolism in Anaerovirgula multivorans SCA
Subsystem of EMBL GEMs Anaerovirgula multivorans SCA, a genome-scale metabolic model of Anaerovirgula multivorans SCA. It holds 4 reactions and 2 genes.
The model file names no subsystems; reactions are grouped by the subsystem or pathway that their identifiers have in BiGG, VMH, KEGG or MetaCyc, so a group may be only a fragment of its pathway.

1. 3 4 dihydroxyphenylacetate 2 3 dioxygenase, EC 1.13.11.15
   O2 + 3-4-Dihydroxyphenylacetate → H+ + 2-Hydroxy-5-carboxymethylmuconate-Semialdehyde  (cytosol)

2. 4 carboxy 2 hydroxymuconate 6 semialdehyde dehydrogenase, EC 1.2.1.60
   H2O + Nicotinamide adenine dinucleotide + 2-Hydroxy-5-carboxymethylmuconate-Semialdehyde → 2 H+ + Nicotinamide adenine dinucleotide - reduced + 5-Carboxymethyl-2-hydroxymuconate  (cytosol)
   Genes: WP_089282517.1

3. 5 carboxymethyl 2 hydroxymuconate delta isomerase, EC 5.3.3.10
   5-Carboxymethyl-2-hydroxymuconate → 5-Carboxy-2-oxohept-3-enedioate  (cytosol)

4. 5 carboxy 2 oxohept 3 enedioate decarboxylation
   H+ + 5-Carboxy-2-oxohept-3-enedioate → CO2 + 2-Hydroxyhepta-2-4-dienedioate  (cytosol)
   Genes: WP_089281759.1